AMP biosynthesis via salvage pathway in Chaetops frenatus

Class: Purine metabolism. Proteins placed by automatic annotation (unreviewed entries).

Sub-pathway: AMP from adenine
Step 1 of 1: adenine phosphoribosyltransferase (EC 2.4.2.7). Genes: Aprt (CHAFRE_R01153, A0A7L3EKJ2)
  AMP + diphosphate = 5-phospho-alpha-D-ribose 1-diphosphate + adenine [RHEA:16609]

Sub-pathway: AMP from adenosine
Step 1 of 1: adenosine kinase (EC 2.7.1.20). Genes: Adk (CHAFRE_R08400, A0A7L3EGP2)
  adenosine + ATP = AMP + ADP + H(+) [RHEA:20824]
